Lipopolysaccharide Biosynthesis / Recycling in Lysinibacillus massiliensis 4400831 CIP 108448 CCUG 49529
Subsystem of EMBL GEMs Lysinibacillus massiliensis 4400831 CIP 108448 CCUG 49529, a genome-scale metabolic model of Lysinibacillus massiliensis 4400831 CIP 108448 CCUG 49529. It holds 4 reactions.
The model file names no subsystems; reactions are grouped by the subsystem or pathway that their identifiers have in BiGG, VMH, KEGG or MetaCyc, so a group may be only a fragment of its pathway.

reaction | equation | compartment | EC | gene rule | PMID
Galactosyltransferase LPS O antigen biosynthesis | Undecaprenyl phosphate + UDPgalactose → UMP + Undecaprenyl-diphosphate-galactose | cytosol | - | - | -
Rhamnosyl transferase LPS O antigen biosynthesis | DTDP-L-rhamnose + Undecaprenyl-diphosphate-galactose → DTDP + H+ + Undecaprenyl-diphosphate-galactose-rhamnose | cytosol | - | - | -
Mannosyl transferase LPS O antigen biosynthesis | GDP-D-mannose + Undecaprenyl-diphosphate-galactose-rhamnose → GDP + H+ + Undecaprenyl-diphosphate-galactose-rhamnose-mannose | cytosol | - | - | -
Abequosyl transferase LPS O antigen biosynthesis | Undecaprenyl-diphosphate-galactose-rhamnose-mannose + CDP-abequose → CDP + H+ + Undecaprenyl diphosphate galactose-rhamnose-mannose-abequose | cytosol | - | - | -